Galactose metabolism - Bifidobacterium coryneforme
KEGG pathway bcor00052
Organism: Bifidobacterium coryneforme (Prokaryotes > Bacteria > Actinomycetota > Bifidobacterium)
The steps and any description are KEGG's general ones. This genome's genes are matched to them by orthology.
Class: Metabolism > Carbohydrate metabolism

## Galactose degradation, Leloir pathway, galactose => alpha-D-glucose-1P (module M00632, complete in this genome)
1. D-Galactose <=> alpha-D-Galactose (R10619, EC 5.1.3.3). Catalysed by aldose 1-epimerase: BCOR_0482.
2. alpha-D-Galactose => alpha-D-Galactose 1-phosphate. ATP + alpha-D-Galactose <=> ADP + alpha-D-Galactose 1-phosphate (R01092, EC 2.7.1.6). Catalysed by galactokinase: BCOR_0340.
3. alpha-D-Galactose 1-phosphate + UDP-glucose <=> UDP-alpha-D-galactose + D-Glucose 1-phosphate. UDP-glucose + alpha-D-Galactose 1-phosphate <=> D-Glucose 1-phosphate + UDP-alpha-D-galactose (R00955, EC 2.7.7.12). Catalysed by UDPglucose--hexose-1-phosphate uridylyltransferase: BCOR_0339.
4. UDP-alpha-D-galactose <=> UDP-glucose. UDP-glucose <=> UDP-alpha-D-galactose (R00291, EC 5.1.3.2). Catalysed by UDP-glucose 4-epimerase: BCOR_1088.

## Further reactions
- UDP-alpha-D-galactose <=> UDP-alpha-D-galactofuranose (R00505, EC 5.4.99.9). Catalysed by UDP-galactopyranose mutase: BCOR_1316.
- D-Galactose <=> D-Tagatose (R13545, EC 5.3.1.4). Catalysed by L-arabinose isomerase: BCOR_0305.
- Galactan => D-Galactose. Galactan + H2O <=> D-Galactose + Galactan (R01105, EC 3.2.1.23). Catalysed by beta-galactosidase: BCOR_0395, BCOR_1040.
- alpha-D-Galactosyl-(1->3)-1D-myo-inositol <=> D-Galactose + myo-Inositol. alpha-D-Galactosyl-(1->3)-1D-myo-inositol + H2O <=> myo-Inositol + D-Galactose (R01194, EC 3.2.1.22). Catalysed by alpha-galactosidase: BCOR_0125, BCOR_0138.
- Raffinose => Sucrose. Raffinose + H2O <=> D-Galactose + Sucrose (R01103, EC 3.2.1.22). Catalysed by alpha-galactosidase: BCOR_0125, BCOR_0138.
- Sucrose => D-Glucose + D-Fructose. Sucrose + H2O <=> D-Fructose + D-Glucose (R00801, EC 3.2.1.10, 3.2.1.20, 3.2.1.26). Catalysed by oligo-1,6-glucosidase: BCOR_0130; alpha-glucosidase: BCOR_0155; beta-fructofuranosidase: BCOR_0424.
- Raffinose => Melibiose. Raffinose + H2O <=> Melibiose + D-Fructose (R02410, EC 3.2.1.26). Catalysed by beta-fructofuranosidase: BCOR_0424.
- Melibiose => D-Galactose + D-Glucose. Melibiose + H2O <=> D-Galactose + D-Glucose (R01101, EC 3.2.1.22). Catalysed by alpha-galactosidase: BCOR_0125, BCOR_0138.
- Stachyose => D-Galactose + Raffinose. Stachyose + H2O <=> Raffinose + D-Galactose (R03634, EC 3.2.1.22). Catalysed by alpha-galactosidase: BCOR_0125, BCOR_0138.
- Stachyose => D-Gal alpha 1->6D-Gal alpha 1->6D-Glucose. Stachyose + H2O <=> D-Gal alpha 1->6D-Gal alpha 1->6D-Glucose + D-Fructose (R03635, EC 3.2.1.26). Catalysed by beta-fructofuranosidase: BCOR_0424.
- D-Gal alpha 1->6D-Gal alpha 1->6D-Glucose => Melibiose + D-Galactose. D-Gal alpha 1->6D-Gal alpha 1->6D-Glucose + H2O <=> D-Galactose + Melibiose (R05549, EC 3.2.1.22). Catalysed by alpha-galactosidase: BCOR_0125, BCOR_0138.
- D-Glucose 1-phosphate <=> UDP-glucose. UTP + D-Glucose 1-phosphate <=> Diphosphate + UDP-glucose (R00289, EC 2.7.7.9). Catalysed by UTP--glucose-1-phosphate uridylyltransferase: BCOR_0644.
- D-Glucose 1-phosphate <=> alpha-D-Glucose 6-phosphate (R00959, EC 5.4.2.2). Catalysed by phosphoglucomutase: BCOR_1123.
- 3-beta-D-Galactosyl-sn-glycerol <=> Glycerol + D-Galactose. 3-beta-D-Galactosyl-sn-glycerol + H2O <=> D-Galactose + Glycerol (R01104, EC 3.2.1.22). Catalysed by alpha-galactosidase: BCOR_0125, BCOR_0138.
- Epimelibiose <=> D-Mannose + D-Galactose. Epimelibiose + H2O <=> D-Mannose + D-Galactose (R01329, EC 3.2.1.22). Catalysed by alpha-galactosidase: BCOR_0125, BCOR_0138.
- Melibiitol <=> D-Sorbitol + D-Galactose. Melibiitol + H2O <=> D-Sorbitol + D-Galactose (R02926, EC 3.2.1.22). Catalysed by alpha-galactosidase: BCOR_0125, BCOR_0138.

## Modules complete in this genome
- Galactose degradation, Leloir pathway, galactose => alpha-D-glucose-1P (M00632)
- UDP-Gal biosynthesis, Gal => UDP-Gal (M00554)
- UDP-Galf biosynthesis, UDP-Glc => UDP-Galf (M01004)
